Pathway: Cationic antimicrobial peptide (CAMP) resistance - Paenibacillus konkukensis
KEGG pathway pkp01503
Organism: Paenibacillus konkukensis (Prokaryotes > Bacteria > Bacilli > Paenibacillus)
Projected from a reference pathway through KEGG orthologs, so not all of it need apply to this organism.
Class: Human Diseases > Drug resistance: antimicrobial

## Interactions and regulation (reference wiring, genes placed by orthology)
mdtA/mdtN/emrA_2 binds swrC_1/swrC_2.

## Genes
lytC_1 (SK3146_00070): N-acetylmuramoyl-L-alanine amidase LytC precursor [K01448; EC 3.5.1.28]
cwlC (SK3146_01031): Sporulation-specific N-acetylmuramoyl-L-alanine amidase [K01448; EC 3.5.1.28]
lytC_2 (SK3146_01489): N-acetylmuramoyl-L-alanine amidase LytC precursor [K01448; EC 3.5.1.28]
cwlD (SK3146_04281): Germination-specific N-acetylmuramoyl-L-alanine amidase precursor [K01448; EC 3.5.1.28]
lytC_3 (SK3146_06012): N-acetylmuramoyl-L-alanine amidase LytC precursor [K01448; EC 3.5.1.28]
lytC_4 (SK3146_06038): N-acetylmuramoyl-L-alanine amidase LytC precursor [K01448; EC 3.5.1.28]
mdtA (SK3146_01270): Multidrug resistance protein MdtA precursor [K03585]
mdtN (SK3146_01869): Multidrug resistance protein MdtN [K03585]
emrA_2 (SK3146_05906): Multidrug export protein EmrA [K03585]
swrC_1 (SK3146_01269): Swarming motility protein SwrC [K18138]
swrC_2 (SK3146_02289): Swarming motility protein SwrC [K18138]
